Spliceosome - Cricetulus griseus (Chinese hamster)
KEGG pathway cge03040
Organism: Cricetulus griseus (Chinese hamster) (Eukaryotes > Animals > Mammals > Rodents)
Derived from the reference map by orthology, which does not show that the pathway is active here.
Class: Genetic Information Processing > Transcription

After transcription, eukaryotic mRNA precursors contain protein-coding exons and noncoding introns. In the following splicing, introns are excised and exons are joined by a macromolecular complex, the spliceosome. The standard spliceosome is made up of five small nuclear ribonucleoproteins (snRNPs), U1, U2, U4, U5, and U6 snRNPs, and several spliceosome-associated proteins (SAPs). Spliceosomes are not a simple stable complex, but a dynamic family of particles that assemble on the mRNA precursor and help fold it into a conformation that allows transesterification to proceed. Various spliceosome forms (e.g. A-, B- and C-complexes) have been identified.

## Genes
* Hspa8 (100689472): heat shock cognate 71 kDa protein [K03283]
* 100759556: LOW QUALITY PROTEIN: heat shock cognate 71 kDa protein-like [K03283]
* 100760218: heat shock 70 kDa protein 1A isoform X2 [K03283]
* Hspa1a (100760510): heat shock 70 kDa protein 1A [K03283]
* 100760804: heat shock 70 kDa protein 1-like [K03283]
* Snw1 (100759596): SNW domain-containing protein 1 [K06063]
* Ppie (100773432): peptidyl-prolyl cis-trans isomerase E [K09564; EC 5.2.1.8]
* Ppih (100768669): peptidyl-prolyl cis-trans isomerase H isoform X1 [K09567; EC 5.2.1.8]
* 118239604: peptidyl-prolyl cis-trans isomerase H-like [K09567; EC 5.2.1.8]
* Prpf19 (100751402): pre-mRNA-processing factor 19 isoform X2 [K10599; EC 2.3.2.27]
* Snrpb (100751537): small nuclear ribonucleoprotein-associated proteins B and B' isoform X2 [K11086]
* Snrpd1 (100764953): small nuclear ribonucleoprotein Sm D1 [K11087]
* Snrpd3 (100768269): small nuclear ribonucleoprotein Sm D3 [K11088]
* Snrpa (100764569): U1 small nuclear ribonucleoprotein A [K11091]
* Snrpa1 (100771086): U2 small nuclear ribonucleoprotein A' isoform X2 [K11092]
* Snrnp70 (100770370): U1 small nuclear ribonucleoprotein 70 kDa isoform X1 [K11093]
* Snrpb2 (100771707): U2 small nuclear ribonucleoprotein B'' isoform X1 [K11094]
* Snrpc (100759153): U1 small nuclear ribonucleoprotein C isoform X2 [K11095]
* Snrpd2 (100757226): small nuclear ribonucleoprotein Sm D2 isoform X2 [K11096]
* Snrpe (100763691): small nuclear ribonucleoprotein E [K11097]
* 100769251: small nuclear ribonucleoprotein E [K11097]
* Snrpf (100758168): small nuclear ribonucleoprotein F [K11098]
* 103159049: small nuclear ribonucleoprotein F-like isoform X2 [K11098]
* 113836629: LOW QUALITY PROTEIN: small nuclear ribonucleoprotein F-like [K11098]
* Snrpg (100774499): small nuclear ribonucleoprotein G [K11099]
* 100774879: small nuclear ribonucleoprotein G [K11099]
* 107978645: small nuclear ribonucleoprotein G-like [K11099]
* 107978682: small nuclear ribonucleoprotein G-like [K11099]
* 107978922: small nuclear ribonucleoprotein G-like [K11099]
* Sart1 (100769602): U4/U6.U5 tri-snRNP-associated protein 1 isoform X2 [K11984]
* Lsm2 (100769701): U6 snRNA-associated Sm-like protein LSm2 isoform X2 [K12621]
* Lsm3 (100765189): U6 snRNA-associated Sm-like protein LSm3 [K12622]
* 100773124: LOW QUALITY PROTEIN: U6 snRNA-associated Sm-like protein LSm3 [K12622]
* Lsm5 (100764270): U6 snRNA-associated Sm-like protein LSm5 isoform X2 [K12624]
* Lsm6 (100769852): U6 snRNA-associated Sm-like protein LSm6 [K12625]
* Lsm7 (100772252): U6 snRNA-associated Sm-like protein LSm7 isoform X1 [K12626]
* Lsm8 (100756548): LSM8 homolog, U6 small nuclear RNA associated isoform X2 [K12627]
* Prpf4 (100753511): U4/U6 small nuclear ribonucleoprotein Prp4 isoform X1 [K12662]
* Ppil1 (100753635): peptidyl-prolyl cis-trans isomerase-like 1 isoform X1 [K12733; EC 5.2.1.8]
* Hnrnpa3 (100757096): heterogeneous nuclear ribonucleoprotein A3 isoform X2 [K12741]
* Hnrnpa1 (100769923): heterogeneous nuclear ribonucleoprotein A1 isoform X1 [K12741]
* Ddx46 (100763282): probable ATP-dependent RNA helicase DDX46 isoform X3 [K12811; EC 5.6.2.7]
* 100752504: LOW QUALITY PROTEIN: spliceosome RNA helicase DDX39B isoform X2 [K12812; EC 5.6.2.7]
* Ddx39b (100773161): spliceosome RNA helicase DDX39B isoform X2 [K12812; EC 5.6.2.7]
* Dhx16 (100756749): pre-mRNA-splicing factor ATP-dependent RNA helicase DHX16 isoform X2 [K12813; EC 5.6.2.6]
* Dhx38 (100757501): pre-mRNA-splicing factor ATP-dependent RNA helicase PRP16 [K12815; EC 5.6.2.6]
* Cdc40 (100772994): pre-mRNA-processing factor 17 [K12816]
* Prpf18 (100750534): pre-mRNA-splicing factor 18 [K12817]
* 103158905: ATP-dependent RNA helicase DHX8 isoform X4 [K12818; EC 5.6.2.6]
* 100754137: LOW QUALITY PROTEIN: pre-mRNA-splicing factor SLU7-like isoform X2 [K12819]
* Slu7 (100765338): pre-mRNA-splicing factor SLU7 [K12819]
* Dhx15 (100764898): pre-mRNA-splicing factor ATP-dependent RNA helicase DHX15 isoform X2 [K12820; EC 5.6.2.6]
* Prpf40b (100766649): pre-mRNA-processing factor 40 homolog B isoform X2 [K12821]
* Prpf40a (100774137): pre-mRNA-processing factor 40 homolog A isoform X10 [K12821]
* Rbm25 (100770267): RNA-binding protein 25 isoform X2 [K12822]
* Ddx5 (100768812): probable ATP-dependent RNA helicase DDX5 isoform X1 [K12823; EC 5.6.2.7]
* Tcerg1 (100763776): transcription elongation regulator 1 isoform X2 [K12824]
* Sf3a1 (100754437): splicing factor 3A subunit 1 [K12825]
* Sf3a2 (100771292): splicing factor 3A subunit 2 [K12826]
* Sf3a3 (100751561): splicing factor 3A subunit 3 [K12827]
* Sf3b1 (100772265): splicing factor 3B subunit 1 isoform X1 [K12828]
* Sf3b2 (100764490): splicing factor 3B subunit 2 isoform X1 [K12829]
* Sf3b3 (100752512): splicing factor 3B subunit 3 [K12830]
* Sf3b4 (100759502): splicing factor 3B subunit 4 [K12831]
* Sf3b5 (100756721): splicing factor 3B subunit 5 [K12832]
* Sf3b6 (100760669): splicing factor 3B subunit 6 [K12833]
* Phf5a (100758913): PHD finger-like domain-containing protein 5A [K12834]
* Ddx42 (100771386): ATP-dependent RNA helicase DDX42 isoform X1 [K12835; EC 5.6.2.7]
* U2af1 (100766015): splicing factor U2AF 35 kDa subunit isoform X3 [K12836]
* 113837364: splicing factor U2AF 26 kDa subunit isoform X1 [K12836]
* 100763310: splicing factor U2AF 65 kDa subunit [K12837]
* U2af2 (100769215): splicing factor U2AF 65 kDa subunit isoform X2 [K12837]
* Puf60 (100758296): poly(U)-binding-splicing factor PUF60 isoform X5 [K12838]
* Smndc1 (100758118): survival of motor neuron-related-splicing factor 30 isoform X1 [K12839]
* Rbm17 (100764203): splicing factor 45 [K12840]
* Cherp (100755648): calcium homeostasis endoplasmic reticulum protein isoform X6 [K12841]
* U2surp (100767131): U2 snRNP-associated SURP motif-containing protein isoform X2 [K12842]
* Prpf3 (100762116): U4/U6 small nuclear ribonucleoprotein Prp3 isoform X1 [K12843]
* Prpf31 (100765568): U4/U6 small nuclear ribonucleoprotein Prp31 isoform X2 [K12844]
* 100771351: NHP2-like protein 1 isoform X2 [K12845]
* 100772188: NHP2-like protein 1 isoform X2 [K12845]
* 113834620: NHP2-like protein 1 [K12845]
* Snrnp27 (100773920): U4/U6.U5 small nuclear ribonucleoprotein 27 kDa protein [K12846]
* Usp39 (100773035): U4/U6.U5 tri-snRNP-associated protein 2 [K12847]
* Zmat2 (100755600): zinc finger matrin-type protein 2 [K12848]
* Prpf38a (100755230): pre-mRNA-splicing factor 38A [K12849]
* Prpf38b (100752495): pre-mRNA-splicing factor 38B isoform X2 [K12850]
* Eftud2 (100757897): 116 kDa U5 small nuclear ribonucleoprotein component isoform X1 [K12852]
* Snrnp200 (100758820): U5 small nuclear ribonucleoprotein 200 kDa helicase isoform X2 [K12854; EC 5.6.2.6]
* 100767706: pre-mRNA-processing factor 6 isoform X3 [K12855]
* Prpf8 (107976990): pre-mRNA-processing-splicing factor 8 isoform X2 [K12856]
* Snrnp40 (100761430): U5 small nuclear ribonucleoprotein 40 kDa protein isoform X2 [K12857]
* Ddx23 (100767790): probable ATP-dependent RNA helicase DDX23 [K12858; EC 5.6.2.7]
* 100755704: thioredoxin-like protein 4A [K12859]
* Txnl4a (100760868): thioredoxin-like protein 4A isoform X1 [K12859]
* 100774108: thioredoxin-like protein 4A [K12859]
* Cdc5l (100756825): cell division cycle 5-like protein isoform X2 [K12860]
* Bcas2 (100758667): pre-mRNA-splicing factor SPF27 [K12861]
* Plrg1 (100773980): pleiotropic regulator 1 [K12862]
* Cwc15 (100775065): spliceosome-associated protein CWC15 homolog [K12863]
* Ctnnbl1 (100764320): beta-catenin-like protein 1 [K12864]
* Pqbp1 (100762531): polyglutamine-binding protein 1 [K12865]
* Wbp11 (100754779): WW domain-binding protein 11 [K12866]
* Xab2 (100767687): pre-mRNA-splicing factor SYF1 [K12867]
* Syf2 (100753464): pre-mRNA-splicing factor SYF2 isoform X2 [K12868]
* Crnkl1 (100771455): crooked neck-like protein 1 [K12869]
* Isy1 (103161503): pre-mRNA-splicing factor ISY1 homolog [K12870]
* Ccdc12 (100766224): coiled-coil domain-containing protein 12 [K12871]
* Rbm22 (100767581): pre-mRNA-splicing factor RBM22 isoform X2 [K12872]
* Bud31 (100774223): protein BUD31 homolog isoform X1 [K12873]
* Aqr (100766095): RNA helicase aquarius [K12874]
* Acin1 (100769875): LOW QUALITY PROTEIN: apoptotic chromatin condensation inducer in the nucleus isoform X2 [K12875]
* Rbm8a (100754959): RNA-binding protein 8A isoform X1 [K12876]
* 100766423: RNA-binding protein 8A-like [K12876]
* Magoh (100766467): protein mago nashi homolog [K12877]
* Magohb (100772672): protein mago nashi homolog 2 isoform X1 [K12877]
* 100758451: THO complex subunit 1 isoform X2 [K12878]
* Thoc1 (100770844): THO complex subunit 1 isoform X2 [K12878]
* 100755241: THO complex subunit 2 [K12879]
* Thoc2 (100772483): THO complex subunit 2 isoform X2 [K12879]
* Thoc3 (100751816): THO complex subunit 3 [K12880]
* 100759697: THO complex subunit 3-like [K12880]
* Alyref (100756310): THO complex subunit 4 isoform X2 [K12881]
* Ncbp1 (100770427): nuclear cap-binding protein subunit 1 isoform X2 [K12882]
* Ncbp2 (100750917): nuclear cap-binding protein subunit 2 [K12883]
* Hnrnpc (100751290): heterogeneous nuclear ribonucleoproteins C1/C2 isoform X1 [K12884]
* 100753025: LOW QUALITY PROTEIN: heterogeneous nuclear ribonucleoprotein C isoform X2 [K12884]
* Rbmx (100762511): RNA-binding motif protein, X chromosome isoform X2 [K12885]
* Hnrnpk (100762670): heterogeneous nuclear ribonucleoprotein K isoform X1 [K12886]
* Hnrnpm (100753958): heterogeneous nuclear ribonucleoprotein M isoform X2 [K12887]
* 100772451: LOW QUALITY PROTEIN: heterogeneous nuclear ribonucleoprotein M-like isoform X2 [K12887]
* Hnrnpu (100767942): heterogeneous nuclear ribonucleoprotein U isoform X2 [K12888]
* Pcbp1 (100771216): poly(rC)-binding protein 1 [K12889]
* Srsf1 (100689086): serine/arginine-rich splicing factor 1 [K12890]
* 103161710: LOW QUALITY PROTEIN: serine/arginine-rich splicing factor 2-like [K12891]
* 100750467: serine/arginine-rich splicing factor 3-like [K12892]
* Srsf3 (100753039): serine/arginine-rich splicing factor 3 [K12892]
* 100770980: serine/arginine-rich splicing factor 3-like [K12892]
* Srsf5 (100757287): serine/arginine-rich splicing factor 5 isoform X1 [K12893]
* Srsf4 (100762302): serine/arginine-rich splicing factor 4 isoform X2 [K12893]
* Srsf6 (100771875): serine/arginine-rich splicing factor 6 isoform X2 [K12893]
* Srsf7 (100758380): serine/arginine-rich splicing factor 7 isoform X5 [K12896]
* Tra2b (100756061): transformer-2 protein homolog beta isoform X1 [K12897]
* Tra2a (100764681): transformer-2 protein homolog alpha isoform X4 [K12897]
* Srsf10 (100755678): serine/arginine-rich splicing factor 10 isoform X7 [K12900]
* 100753355: LOW QUALITY PROTEIN: eukaryotic initiation factor 4A-III-like [K13025; EC 5.6.2.7]
* Eif4a3 (100757133): eukaryotic initiation factor 4A-III isoform X2 [K13025; EC 5.6.2.7]
* Sf1 (100760817): splicing factor 1 isoform X2 [K13095]
* Fus (100756868): RNA-binding protein FUS isoform X1 [K13098]
* Gpkow (100759434): G-patch domain and KOW motifs-containing protein [K13101]
* Bud13 (100773647): BUD13 homolog isoform X2 [K13106]
* Rbmx2 (100773395): RNA-binding motif protein, X-linked 2 isoform X2 [K13107]
* Snip1 (100755086): smad nuclear-interacting protein 1 isoform X2 [K13108]
* Thoc5 (100773616): THO complex subunit 5 homolog isoform X1 [K13174]
* Thoc6 (100767984): THO complex subunit 6 homolog [K13175]
* Thoc7 (100753038): THO complex subunit 7 homolog isoform X2 [K13176]
* 113831800: U1 spliceosomal RNA [K14276]
* 113831984: U1 spliceosomal RNA [K14276]
* 113832418: U1 spliceosomal RNA [K14276]
* 113832867: U1 spliceosomal RNA [K14276]
* 113832870: U1 spliceosomal RNA [K14276]
* 113833211: U1 spliceosomal RNA [K14276]
* 113833213: U1 spliceosomal RNA [K14276]
* 113833230: U1 spliceosomal RNA [K14276]
* 113836847: U1 spliceosomal RNA [K14276]
* 113831025: U2 spliceosomal RNA [K14277]
* 113831217: U2 spliceosomal RNA [K14277]
* 113831972: U2 spliceosomal RNA [K14277]
* 113832294: U2 spliceosomal RNA [K14277]
* 113832332: U2 spliceosomal RNA [K14277]
* 113832348: U2 spliceosomal RNA [K14277]
* 113833639: U2 spliceosomal RNA [K14277]
* 113833640: U2 spliceosomal RNA [K14277]
* 113833641: U2 spliceosomal RNA [K14277]
* 113833642: U2 spliceosomal RNA [K14277]
* 113833962: U2 spliceosomal RNA [K14277]
* 113835954: U2 spliceosomal RNA [K14277]
* 113836197: U2 spliceosomal RNA [K14277]
* 113836853: U2 spliceosomal RNA [K14277]
* 113836854: U2 spliceosomal RNA [K14277]
* 113836915: U2 spliceosomal RNA [K14277]
* 113836950: U2 spliceosomal RNA [K14277]
* 113830960: U4 spliceosomal RNA [K14278]
* 113834200: U4 spliceosomal RNA [K14278]
* 113835426: U4 spliceosomal RNA [K14278]
* 113835498: U4 spliceosomal RNA [K14278]
* 113835513: U4 spliceosomal RNA [K14278]
* 113833001: U5 spliceosomal RNA [K14279]
* 113833004: U5 spliceosomal RNA [K14279]
* 113833020: U5 spliceosomal RNA [K14279]
* 113835234: U5 spliceosomal RNA [K14279]
* 113835235: U5 spliceosomal RNA [K14279]
* 113835822: U5 spliceosomal RNA [K14279]
* 113836118: U5 spliceosomal RNA [K14279]
* 113830804: U6 spliceosomal RNA [K14280]
* 113830855: U6 spliceosomal RNA [K14280]
* 113830897: U6 spliceosomal RNA [K14280]
* 113831042: U6 spliceosomal RNA [K14280]
* 113831212: U6 spliceosomal RNA [K14280]
* 113831438: U6 spliceosomal RNA [K14280]
* 113831563: U6 spliceosomal RNA [K14280]
* 113831645: U6 spliceosomal RNA [K14280]
* 113831679: U6 spliceosomal RNA [K14280]
* 113831682: U6 spliceosomal RNA [K14280]
* 113831762: U6 spliceosomal RNA [K14280]
* 113831999: U6 spliceosomal RNA [K14280]
* 113832300: U6 spliceosomal RNA [K14280]
* 113832312: U6 spliceosomal RNA [K14280]
* 113832582: U6 spliceosomal RNA [K14280]
* 113832644: U6 spliceosomal RNA [K14280]
* 113832727: U6 spliceosomal RNA [K14280]
* 113832801: U6 spliceosomal RNA [K14280]
* 113832802: U6 spliceosomal RNA [K14280]
* 113832838: U6 spliceosomal RNA [K14280]
* 113833027: U6 spliceosomal RNA [K14280]
* 113833029: U6 spliceosomal RNA [K14280]
* 113833133: U6 spliceosomal RNA [K14280]
* 113833140: U6 spliceosomal RNA [K14280]
* 113833516: U6 spliceosomal RNA [K14280]
* 113833646: U6 spliceosomal RNA [K14280]
* 113833647: U6 spliceosomal RNA [K14280]
* 113833802: U6 spliceosomal RNA [K14280]
* 113833803: U6 spliceosomal RNA [K14280]
* 113833859: U6 spliceosomal RNA [K14280]
* 113833900: U6 spliceosomal RNA [K14280]
* 113834103: U6 spliceosomal RNA [K14280]
* 113834105: U6 spliceosomal RNA [K14280]
* 113834202: U6 spliceosomal RNA [K14280]
* 113834317: U6 spliceosomal RNA [K14280]
* 113834445: U6 spliceosomal RNA [K14280]
* 113834659: U6 spliceosomal RNA [K14280]
* 113834696: U6 spliceosomal RNA [K14280]
* 113834699: U6 spliceosomal RNA [K14280]
* 113834788: U6 spliceosomal RNA [K14280]
* 113835078: U6 spliceosomal RNA [K14280]
* 113835427: U6 spliceosomal RNA [K14280]
* 113835499: U6 spliceosomal RNA [K14280]
* 113835631: U6 spliceosomal RNA [K14280]
* 113835718: U6 spliceosomal RNA [K14280]
* 113835836: U6 spliceosomal RNA [K14280]
* 113835975: U6 spliceosomal RNA [K14280]
* 113836035: U6 spliceosomal RNA [K14280]
* 113836119: U6 spliceosomal RNA [K14280]
* 113836189: U6 spliceosomal RNA [K14280]
* 113836289: U6 spliceosomal RNA [K14280]
* 113836511: U6 spliceosomal RNA [K14280]
* 113836530: U6 spliceosomal RNA [K14280]
* 113836576: U6 spliceosomal RNA [K14280]
* 113836668: U6 spliceosomal RNA [K14280]
* 113836859: U6 spliceosomal RNA [K14280]
* 113836861: U6 spliceosomal RNA [K14280]
* 113837519: U6 spliceosomal RNA [K14280]
* 113837670: U6 spliceosomal RNA [K14280]
* 113837712: U6 spliceosomal RNA [K14280]
* 113837714: U6 spliceosomal RNA [K14280]
* 113837834: U6 spliceosomal RNA [K14280]
* Casc3 (100773741): LOW QUALITY PROTEIN: protein CASC3 isoform X2 [K14323]
* Rp9 (100768648): retinitis pigmentosa 9 protein isoform X4 [K19604]
* Srsf9 (100763712): serine/arginine-rich splicing factor 9 isoform X2 [K21123]
* Cwc25 (100756522): pre-mRNA-splicing factor CWC25 homolog [K28450]
* Yju2 (100755173): splicing factor YJU2 [K28527]
